Pathway: Small cell lung cancer - Pan troglodytes (chimpanzee)
KEGG pathway ptr05222
Organism: Pan troglodytes (chimpanzee) (Eukaryotes > Animals > Mammals > Primates)
Derived from the reference map by orthology, which does not show that the pathway is active here.
Class: Human Diseases > Cancer: specific types

Lung cancer is a leading cause of cancer death among men and women in industrialized countries. Small cell lung carcinoma (SCLC) is a highly aggressive neoplasm, which accounts for approximately 25% of all lung cancer cases. Molecular mechanisms altered in SCLC include induced expression of oncogene, MYC, and loss of tumorsuppressor genes, such as p53, PTEN, RB, and FHIT. The overexpression of MYC proteins in SCLC is largely a result of gene amplification. Such overexpression leads to more rapid proliferation and loss of terminal differentiation. Mutation or deletion of p53 or PTEN can lead to more rapid proliferation and reduced apoptosis. The retinoblastoma gene RB1 encodes a nuclear phosphoprotein that helps to regulate cell-cycle progression. The fragile histidine triad gene FHIT encodes the enzyme diadenosine triphosphate hydrolase, which is thought to have an indirect role in proapoptosis and cell-cycle control.

Interactions and regulation (reference wiring, genes placed by orthology):
  Key: -> activation, -| inhibition, => induced expression, =| repressed expression, --- binding, -+- dissociation, ..> indirect effect, -/- lost interaction, ... state change.
  Retinoate/9-cis-Retinoic acid -/- the complex of RXRA/RXRB/RXRG + RARB
  BCL2 -| BAX
  TP53 -/- CDKN1A; GADD45A/GADD45G/GADD45B; BAX; BAK1; DDB2; POLK
  CYCS group (CYCS, 104002760 [CYC], 107967209 [CYC], 107967841 [CYC], 107970561 [CYC], 107972317 [CYC], 107973044 [CYC], 112204199 [CYC], 129135691 [CYC], 129137450 [CYC], 742456 [CYC]) -/- CASP9
  CASP9 -/- CASP3
  APAF1 -/- CASP9
  E2F1/E2F2/E2F3 -+- RB1
  the complex of MAX + MYC => the complex of CDK4/CDK6 + CCND1; CKS1B group (CKS1B, CKS2, 129136326 [CKS1], 735669 [CKS1])
  the complex of MAX + MYC -| ZBTB17
  ZBTB17 => CDKN2B
  CDKN2B -| the complex of CDK4/CDK6 + CCND1
  the complex of CDK4/CDK6 + CCND1 phosphorylates RB1
  CKS1B group -> SKP2
  SKP2 -| CDKN1B
  CDKN1B -| the complex of CCNE1/CCNE2 + CDK2
  the complex of CCNE1/CCNE2 + CDK2 phosphorylates RB1
  LAMC1 group (LAMC1, LAMB1, LAMA1, LAMA2, FN1, COL4A1, COL4A2, COL4A4, COL4A3, COL4A6, COL4A5, LAMA3, LAMA5, LAMA4, LAMB2, LAMB3, LAMB4, LAMC2, LAMC3) -> the complex of ITGB1 + ITGA2B group (ITGA2B, ITGA2, ITGA3, ITGA6, ITGAV)
  the complex of ITGB1 + ITGA2B group -> PTK2
  PTK2 -> PIK3CD group (PIK3CD, PIK3CA, PIK3CB, PIK3R2, PIK3R3, PIK3R1)
  PIK3CD group is linked to AKT3/AKT2/AKT1 via Phosphatidylinositol-3,4,5-trisphosphate
  AKT3/AKT2/AKT1 -> CHUK group (CHUK, IKBKB, IKBKG, 100610002 [IKBKG]) (phosphorylation)
  CHUK group phosphorylates NFKBIA
  NFKBIA -+- NFKB1/RELA
  NFKB1/RELA => CCND1; BIRC3 group (BIRC3, BIRC2, XIAP, BIRC8, BIRC7); BCL2L1; TRAF1 group (TRAF1, TRAF2, TRAF3, TRAF6, TRAF4, TRAF5, 471682 [TRAF4]); PTGS2; NOS2
  PTEN/107976636 [PTEN] -/- Phosphatidylinositol-3,4,5-trisphosphate

Genes:
  PIK3CD (457922): phosphatidylinositol 4,5-bisphosphate 3-kinase catalytic subunit delta isoform isoform X1 [K00922; EC 2.7.1.153]
  PIK3CA (460858): phosphatidylinositol 4,5-bisphosphate 3-kinase catalytic subunit alpha isoform [K00922; EC 2.7.1.153]
  PIK3CB (471079): phosphatidylinositol 4,5-bisphosphate 3-kinase catalytic subunit beta isoform isoform X1 [K00922; EC 2.7.1.153]
  107976636: LOW QUALITY PROTEIN: phosphatidylinositol 3,4,5-trisphosphate 3-phosphatase and dual-specificity protein phosphatase PTEN-like [K01110; EC 3.1.3.16, 3.1.3.48, 3.1.3.67]
  PTEN (466142): phosphatidylinositol 3,4,5-trisphosphate 3-phosphatase and dual-specificity protein phosphatase PTEN isoform X1 [K01110; EC 3.1.3.16, 3.1.3.48, 3.1.3.67]
  FHIT (747260): bis(5'-adenosyl)-triphosphatase isoform X1 [K01522; EC 3.6.1.29]
  APAF1 (452153): apoptotic protease-activating factor 1 isoform X2 [K02084]
  CDK4 (452025): cyclin-dependent kinase 4 [K02089; EC 2.7.11.22]
  CDK6 (746968): cyclin-dependent kinase 6 isoform X1 [K02091; EC 2.7.11.22]
  BAX (747093): apoptosis regulator BAX isoform X1 [K02159]
  BCL2 (738409): apoptosis regulator Bcl-2 isoform X1 [K02161]
  CASP3 (461669): caspase-3 [K02187; EC 3.4.22.56]
  CDK2 (467032): cyclin-dependent kinase 2 isoform X1 [K02206; EC 2.7.11.22]
  CKS1B (100608937): cyclin-dependent kinase regulatory subunit CKS1 [K02219]
  129136326: cyclin-dependent kinase regulatory subunit CKS1 [K02219]
  CKS2 (464582): cyclin-dependent kinase regulatory subunit CKS1 [K02219]
  735669: cyclin-dependent kinase regulatory subunit CKS1 [K02219]
  NFKB1 (461406): nuclear factor NF-kappa-B p105 subunit isoform X3 [K02580]
  PIK3R2 (455855): phosphatidylinositol 3-kinase regulatory subunit beta [K02649]
  PIK3R3 (456565): phosphatidylinositol 3-kinase regulatory subunit gamma isoform X2 [K02649]
  PIK3R1 (461836): phosphatidylinositol 3-kinase regulatory subunit alpha isoform X2 [K02649]
  TRAF1 (743748): TNF receptor-associated factor 1 [K03172]
  TRAF2 (464876): TNF receptor-associated factor 2 isoform X1 [K03173; EC 2.3.2.27]
  TRAF3 (453178): TNF receptor-associated factor 3 isoform X1 [K03174]
  TRAF6 (451702): TNF receptor-associated factor 6 isoform X1 [K03175; EC 2.3.2.27]
  POLK (461803): DNA polymerase kappa isoform X3 [K03511; EC 2.7.7.7]
  SKP2 (471570): S-phase kinase-associated protein 2 isoform X4 [K03875]
  MYC (464393): myc proto-oncogene protein [K04377]
  CASP9 (456457): caspase-9 isoform X2 [K04399; EC 3.4.22.62]
  GADD45A (456929): growth arrest and DNA damage-inducible protein GADD45 alpha isoform X2 [K04402]
  GADD45G (464585): growth arrest and DNA damage-inducible protein GADD45 gamma [K04402]
  GADD45B (744311): growth arrest and DNA damage-inducible protein GADD45 beta [K04402]
  TP53 (455214): cellular tumor antigen p53 isoform X2 [K04451]
  MAX (452972): protein max isoform X1 [K04453]
  AKT3 (100609583): RAC-gamma serine/threonine-protein kinase [K04456; EC 2.7.11.1]
  AKT2 (456035): RAC-beta serine/threonine-protein kinase isoform X4 [K04456; EC 2.7.11.1]
  AKT1 (740898): RAC-alpha serine/threonine-protein kinase isoform X1 [K04456; EC 2.7.11.1]
  CHUK (450673): inhibitor of nuclear factor kappa-B kinase subunit alpha [K04467; EC 2.7.11.10]
  CCND1 (747442): G1/S-specific cyclin-D1 [K04503]
  BCL2L1 (458156): bcl-2-like protein 1 isoform X1 [K04570]
  CDKN2B (473204): cyclin-dependent kinase 4 inhibitor B [K04685]
  XIAP (473765): E3 ubiquitin-protein ligase XIAP [K04725; EC 2.3.2.27]
  NFKBIA (467426): NF-kappa-B inhibitor alpha [K04734]
  RELA (466665): transcription factor p65 [K04735]
  LAMC1 (457570): laminin subunit gamma-1 [K05635]
  LAMB1 (463656): laminin subunit beta-1 [K05636]
  LAMA1 (455302): laminin subunit alpha-1 isoform X2 [K05637]
  LAMA2 (472122): laminin subunit alpha-2 isoform X5 [K05637]
  FN1 (459926): fibronectin isoform X18 [K05717]
  ITGB1 (450396): integrin beta-1 isoform X1 [K05719]
  PTK2 (464422): focal adhesion kinase 1 isoform X15 [K05725; EC 2.7.10.2]
  COL4A1 (452659): collagen alpha-1(IV) chain [K06237]
  COL4A2 (452661): collagen alpha-2(IV) chain isoform X2 [K06237]
  COL4A4 (459986): collagen alpha-4(IV) chain isoform X1 [K06237]
  COL4A3 (459988): collagen alpha-3(IV) chain isoform X3 [K06237]
  COL4A6 (465804): collagen alpha-6(IV) chain isoform X1 [K06237]
  COL4A5 (465805): collagen alpha-5(IV) chain isoform X1 [K06237]
  LAMA3 (455339): laminin subunit alpha-3 isoform X4 [K06240]
  LAMA5 (458387): laminin subunit alpha-5 isoform X1 [K06240]
  LAMA4 (462946): laminin subunit alpha-4 isoform X1 [K06241]
  LAMB2 (460365): laminin subunit beta-2 [K06243]
  LAMB3 (469668): laminin subunit beta-3 [K06244]
  LAMB4 (107966134): laminin subunit beta-4 [K06245]
  LAMB4 (463657): laminin subunit beta-4 [K06245]
  LAMC2 (457571): laminin subunit gamma-2 isoform X1 [K06246]
  LAMC3 (464805): laminin subunit gamma-3 isoform X1 [K06247]
  ITGA2B (454730): integrin alpha-IIb isoform X1 [K06476]
  ITGA2 (471550): integrin alpha-2 isoform X3 [K06481]
  ITGA3 (455111): integrin alpha-3 isoform X1 [K06482]
  ITGA6 (459742): integrin alpha-6 isoform X6 [K06485]
  ITGAV (459807): integrin alpha-V isoform X2 [K06487]
  RB1 (452715): retinoblastoma-associated protein isoform X2 [K06618]
  E2F3 (471865): transcription factor E2F3 isoform X1 [K06620]
  CDKN1B (466947): cyclin-dependent kinase inhibitor 1B [K06624]
  CDKN1A (104001067): cyclin-dependent kinase inhibitor 1 isoform X2 [K06625]
  CCNE1 (455914): G1/S-specific cyclin-E1 isoform X2 [K06626]
  CCNE2 (464292): G1/S-specific cyclin-E2 [K06626]
  IKBKB (472749): inhibitor of nuclear factor kappa-B kinase subunit beta isoform X1 [K07209; EC 2.7.11.10]
  IKBKG (100609537): LOW QUALITY PROTEIN: NF-kappa-B essential modulator [K07210]
  100610002: NF-kappa-B essential modulator [K07210]
  RXRA (464834): retinoic acid receptor RXR-alpha isoform X1 [K08524]
  RXRB (462601): retinoic acid receptor RXR-beta isoform X2 [K08525]
  RXRG (457476): retinoic acid receptor RXR-gamma isoform X2 [K08526]
  RARB (745516): retinoic acid receptor beta isoform X2 [K08528]
  104002760: cytochrome c [K08738]
  107967209: cytochrome c-like [K08738]
  107967841: cytochrome c-like [K08738]
  107970561: cytochrome c [K08738]
  107972317: cytochrome c-like [K08738]
  107973044: cytochrome c-like isoform X1 [K08738]
  112204199: cytochrome c-like [K08738]
  129135691: cytochrome c [K08738]
  129137450: cytochrome c [K08738]
  742456: cytochrome c-like [K08738]
  CYCS (744779): cytochrome c [K08738]
  E2F2 (469153): transcription factor E2F2 isoform X2 [K09389]
  TRAF4 (454534): TNF receptor-associated factor 4 [K09848]
  471682: TNF receptor-associated factor 4 [K09848]
  TRAF5 (457711): TNF receptor-associated factor 5 isoform X2 [K09849]
  DDB2 (451165): DNA damage-binding protein 2 isoform X2 [K10140]
  ZBTB17 (740453): zinc finger and BTB domain-containing protein 17 [K10500]
  PTGS2 (469616): prostaglandin G/H synthase 2 [K11987; EC 1.14.99.1]
  NOS2 (455026): LOW QUALITY PROTEIN: nitric oxide synthase, inducible [K13241; EC 1.14.13.39]
  BAK1 (462616): bcl-2 homologous antagonist/killer [K14021]
  BIRC3 (451507): baculoviral IAP repeat-containing protein 3 isoform X1 [K16060]
  BIRC2 (451508): baculoviral IAP repeat-containing protein 2 isoform X3 [K16060]
  BIRC8 (450113): baculoviral IAP repeat-containing protein 8 [K16061]
  BIRC7 (746160): baculoviral IAP repeat-containing protein 7 isoform X1 [K16061]
  E2F1 (107969994): transcription factor E2F1 [K17454]
